Organism: Salipiger aestuarii. Proteins placed by automatic annotation (unreviewed entries).

Member: glucosamine-1-phosphate N-acetyltransferase (EC 2.3.1.157); UDP-N-acetylglucosamine diphosphorylase (EC 2.7.7.23). Genes: glmU (ATI53_103732, A0A327XYV9)
  alpha-D-glucosamine 1-phosphate + acetyl-CoA = N-acetyl-alpha-D-glucosamine 1-phosphate + CoA + H(+) [RHEA:13725]
  N-acetyl-alpha-D-glucosamine 1-phosphate + UTP + H(+) = UDP-N-acetyl-alpha-D-glucosamine + diphosphate [RHEA:13509]

Pathway: LPS lipid A biosynthesis (bacterial outer membrane biogenesis) in Salipiger aestuarii.
